Coenzyme A biosynthesis in Slackia exigua ATCC 700122

Class: Cofactor biosynthesis. Proteins placed by automatic annotation (unreviewed entries).

Sub-pathway: CoA from (R)-pantothenate
Step 1 of 5: pantothenate kinase (EC 2.7.1.33). Genes: coaX (HMPREF0762_01812, D0WIY7)
  (R)-pantothenate + ATP = (R)-4'-phosphopantothenate + ADP + H(+) [RHEA:16373]
Step 3 of 5: phosphopantothenoylcysteine decarboxylase (EC 4.1.1.36); phosphopantothenate--cysteine ligase (CTP) (EC 6.3.2.5). Genes: coaBC (HMPREF0762_01813, D0WIY8)
  N-[(R)-4-phosphopantothenoyl]-L-cysteine + H(+) = (R)-4'-phosphopantetheine + CO2 [RHEA:16793]
  (R)-4'-phosphopantothenate + L-cysteine + CTP = N-[(R)-4-phosphopantothenoyl]-L-cysteine + CMP + diphosphate + H(+) [RHEA:19397]
Step 4 of 5: pantetheine-phosphate adenylyltransferase (EC 2.7.7.3). Genes: coaD (HMPREF0762_00124, D0WE99)
  (R)-4'-phosphopantetheine + ATP + H(+) = 3'-dephospho-CoA + diphosphate [RHEA:19801]
Step 5 of 5: dephospho-CoA kinase (EC 2.7.1.24). Genes: coaE (HMPREF0762_00882, D0WGD1)
  3'-dephospho-CoA + ATP = ADP + CoA + H(+) [RHEA:18245]
